Pathway: Limonene and pinene degradation - Bradyrhizobium genosp. P
KEGG pathway bgep00903
Organism: Bradyrhizobium genosp. P (Prokaryotes > Bacteria > Alphaproteobacteria > Bradyrhizobium)
Projected from a reference pathway through KEGG orthologs, so not all of it need apply to this organism.
Class: Metabolism > Metabolism of terpenoids and polyketides

Reactions
- (3S,6R)-6-Isopropenyl-3-methyl-2-oxo-oxepanone => (5R)-6-Hydroxy-5-isopropenyl-2-methylhexanoate. (3S,6R)-6-Isopropenyl-3-methyl-2-oxo-oxepanone + H2O <=> (5R)-6-Hydroxy-5-isopropenyl-2-methylhexanoate (R06391, EC 3.1.1.83). Catalysed by epsilon-lactone hydrolase: ACP2YO_09515.
- (4R,7R)-4-Isopropenyl-7-methyl-2-oxo-oxepanone => (3R)-6-Hydroxy-3-isopropenyl-heptanoate. (4R,7R)-4-Isopropenyl-7-methyl-2-oxo-oxepanone + H2O <=> (3R)-6-Hydroxy-3-isopropenyl-heptanoate (R06390, EC 3.1.1.83). Catalysed by epsilon-lactone hydrolase: ACP2YO_09515.
- Perillyl aldehyde => Perillic acid. Perillyl aldehyde + H2O + NAD+ <=> Perillic acid + NADH + H+ (R06366, EC 1.2.1.3). Catalysed by aldehyde dehydrogenase (NAD+): ACP2YO_10205, ACP2YO_29950, ACP2YO_32300, ACP2YO_32395, ACP2YO_41145.
- (3S,6S)-6-Isopropenyl-3-methyl-2-oxo-oxepanone => (5S)-6-Hydroxy-5-isopropenyl-2-methylhexanoate. (3S,6S)-6-Isopropenyl-3-methyl-2-oxo-oxepanone + H2O <=> (5S)-6-Hydroxy-5-isopropenyl-2-methylhexanoate (R06393, EC 3.1.1.83). Catalysed by epsilon-lactone hydrolase: ACP2YO_09515.
- (4S,7R)-4-Isopropenyl-7-methyl-2-oxo-oxepanone => (3S)-6-Hydroxy-3-isopropenyl-heptanoate. (4S,7R)-4-Isopropenyl-7-methyl-2-oxo-oxepanone + H2O <=> (3S)-6-Hydroxy-3-isopropenyl-heptanoate (R06392, EC 3.1.1.83). Catalysed by epsilon-lactone hydrolase: ACP2YO_09515.
- (R)-Limonene => Limonene-1,2-epoxide. (R)-Limonene + NADH + Oxygen + H+ <=> Limonene-1,2-epoxide + NAD+ + H2O (R06398, EC 1.14.13.107). Catalysed by limonene 1,2-monooxygenase: ACP2YO_36320, ACP2YO_47490.
- (S)-Limonene => (4S)-Limonene-1,2-epoxide. (S)-Limonene + NADH + H+ + Oxygen <=> (4S)-Limonene-1,2-epoxide + NAD+ + H2O (R09385, EC 1.14.13.107). Catalysed by limonene 1,2-monooxygenase: ACP2YO_36320, ACP2YO_47490.
- (S)-Limonene => (4S)-Limonene-1,2-epoxide. (S)-Limonene + NADPH + Oxygen + H+ <=> (4S)-Limonene-1,2-epoxide + NADP+ + H2O (R09389, EC 1.14.13.107). Catalysed by limonene 1,2-monooxygenase: ACP2YO_36320, ACP2YO_47490.
- (R)-Limonene => Limonene-1,2-epoxide. (R)-Limonene + NADPH + Oxygen + H+ <=> Limonene-1,2-epoxide + NADP+ + H2O (R09393, EC 1.14.13.107). Catalysed by limonene 1,2-monooxygenase: ACP2YO_36320, ACP2YO_47490.
